Organism: Pedobacter jejuensis. Proteins placed by automatic annotation (unreviewed entries).

Sub-pathway: AMP from IMP
Step 1 of 2: adenylosuccinate synthase (EC 6.3.4.4). Genes: purA (D7004_06660, A0A3N0BXI7)
  IMP + L-aspartate + GTP = N(6)-(1,2-dicarboxyethyl)-AMP + GDP + phosphate + 2 H(+) [RHEA:15753]
Step 2 of 2: adenylosuccinate lyase (EC 4.3.2.2). Genes: D7004_02505 (A0A3N0C1G2)
  N(6)-(1,2-dicarboxyethyl)-AMP = fumarate + AMP [RHEA:16853]
  (2S)-2-[5-amino-1-(5-phospho-beta-D-ribosyl)imidazole-4-carboxamido]succinate = 5-amino-1-(5-phospho-beta-D-ribosyl)imidazole-4-carboxamide + fumarate [RHEA:23920]

Pathway: AMP biosynthesis via de novo pathway (purine metabolism) in Pedobacter jejuensis.
